Exchange and demand reactions in Prevotella falsenii DSM 22864 JCM 15124
Subsystem of EMBL GEMs Prevotella falsenii DSM 22864 JCM 15124, a genome-scale metabolic model of Prevotella falsenii DSM 22864 JCM 15124. It holds 120 reactions.

Boundary reactions, extracellular space, both ways: D-Glucose; H2O; Meso-2,6-Diaminoheptanedioate; H+; 2-Oxobutanoate; L-Leucine; 3'-AMP; 3'-cmp; 3'-GMP; 3-Methylbutanoic acid; L-alanine-D-glutamate-meso-2,6-diaminoheptanedioate; 3'-UMP; Chloride; L Arabinitol; Acetaldehyde; Acetate; Phosphate; Adenosine; Inosine; Ammonium; Adenine; Agmatine; L-Malate; L-Asparagine; D-Alanine; L-Glutamine; L-Threonine; L-Arginine; Cys-Gly; Maltose; Maltotriose; Starch n=1200 repeat units (300 repeat units amylose, 900 repeat units amylopectin, corresponds to potatoe starch); Amylose (n=300 repeat units, alpha-1,4-glc); N-Acetyl-D-glucosamine(anhydrous)N-Acetylmuramic acid; Fe3+; L-Lysine; Ornithine; L-Aspartate; Potassium; Methanol; Butyrate (n-C4:0); Calcium; Citrate; Magnesium; Mn2+; Co2+; Zinc; Succinate; Formate; CO2; Coenzyme A; Cu2+; O2; L-Cystathionine; Cytidine; Deoxyadenosine; Deoxyinosine; Decanoate (n-C10:0); Deoxycytidine; Deoxyguanosine; D-Lactate; Deoxyuridine; Ethanolamine; Ethanol; H2; Fe2+; Enterochelin; Fe-enterobactin; L-Fucose; Fumarate; Sn-Glycero-3-phosphoethanolamine; Galactitol; D-Glucosamine 6-phosphate; Reduced glutathione; D-Glucuronate; Glycolate; Glycogen (n=1500 repeat units) (glc alpha 1,4/6 glc); Glycerol; Guanosine; Oxidized glutathione; Hydrogen peroxide; Guanine; Hydrogen sulfide; L-Histidine; 4-Hydroxyphenylacetate; Hypoxanthine; Hexanoate (n-C6:0); L-Isoleucine; Myo-Inositol; KDO(2)-lipid IV(A); Maltoheptaose; Undecaprenyl diphosphate; Nitrite; Nitrate; Uridine; Undecaprenyl diphosphate galactose-rhamnose-mannose-abequose-acetyl; Octanoate (n-C8:0); Propionate (n-C3:0); L-Prolinylglycine; Pullulan (n=1200 repeat units, alpha-1,4 and alph-1,6 bounds); Pyruvate; Sulfate; L-Tyrosine; L-Valine; Spermidine; Salmochelin-S4-Fe-III; Salmochelin-S4; Sulfur; Sucrose; D-tartrate; Thymidine; Thymine; Toluene; Trehalose; Undecaprenyl phosphate; Uracil; Xanthine; Xanthosine.

Boundary reactions, cytosol, leaves the system: 4-Hydroxy-benzyl alcohol; 4-hydroxy-5-methyl-3(2H)-furanone.